Organism: Setaria italica
Source: PlantRegMap
Method: promoter motif matches that lie in conserved elements or pass the FunTFBS conservation filter

Targets with a functional binding site (FunTFBS) (12):
Seita.1G368300, Seita.2G152000, Seita.2G215600, Seita.2G427900, Seita.3G216300, Seita.4G137800, Seita.5G224800, Seita.8G087700, Seita.8G133600, Seita.8G159300, Seita.9G261700, Seita.9G387700

Targets with a motif in a conserved element (53):
Seita.1G249500 Seita.3G367700 Seita.1G215300 Seita.9G462200 Seita.2G190300 Seita.7G130600 Seita.9G053900 Seita.1G007500 Seita.4G137900 Seita.5G322400 Seita.4G249200 Seita.7G194500 Seita.4G252200 Seita.6G053800 Seita.6G031600 Seita.7G102300 Seita.8G208400 Seita.7G039800 Seita.6G010600 Seita.2G388700 Seita.3G087600 Seita.3G197000 Seita.4G003900 Seita.1G236900 Seita.2G357500
Seita.9G049800 Seita.3G361400 Seita.7G284800 Seita.6G244000 Seita.1G344100 Seita.7G057600 Seita.1G344200 Seita.3G332900 Seita.3G246900 Seita.4G124200 Seita.2G352200 Seita.2G026000 Seita.3G197500 Seita.6G234700 Seita.7G237500 Seita.J002000 Seita.7G288500 Seita.4G049300 Seita.9G573200 Seita.8G245900 Seita.1G287800 Seita.7G204900 Seita.5G309700 Seita.J020000 Seita.1G292900
Seita.6G043800 Seita.9G309800 Seita.7G064200

Regulon: Seita.1G335800 targets
